570374.3 (emmamglass/ProbioticsAndWomensHealth): Tyrosine metabolism
Organism: Corynebacterium sanguinis
5 reactions and 5 genes.
The model file names no subsystems; reactions are grouped by the subsystem or pathway that their identifiers have in BiGG, VMH, KEGG or MetaCyc, so a group may be only a fragment of its pathway.
Identifiers like msm:MSMEG_6616 are KEGG genes, often of other species, which seem to stand in for this genome's matching genes.

1. 3,4-Dihydroxyphenylglycolaldehyde Reductase, EC 1.1.1.1
   3,4-Dihydroxymandelaldehyde + NADH + H+ ⇌ 3,4-Dihydroxyphenylethyleneglycol + NAD  (cytosol)
   Genes: msm:MSMEG_6616 or csan:E3227_04495

2. 3,4-Dihydroxy-L-Phenylalanine:Oxygen 4,5-Oxidoreductase (Recyclizing), EC 1.13.11.-, 1.13.11.29
   L-Dopa + O2 → 4-(L-Alanin-3-yl)-2-hydroxy-cis,cis-muconate 6-semialdehyde + H+  (cytosol)
   Genes: mtv:RVBD_0781

3. 5-Oxopent-3-ene-1,2,5-tricarboxylate carboxy-lyase, EC 4.1.1.68
   5-Carboxy-2-oxohept-3-enedioate + H+ → 2-Hydroxyhepta-2,4-dienedioate + CO2  (cytosol)
   Genes: sti:Sthe_2803

4. rxn02885, EC 5.3.2.M1, 5.3.3.-
   2-Oxohept-3-enedioate ⇌ 2-Hydroxyhepta-2,4-dienedioate  (cytosol)
   Genes: sti:Sthe_2803

5. 3-Fumarylpyruvate Fumarylhydrolase, EC 3.7.1.-, 3.7.1.20, 3.7.1.5
   3-Fumarylpyruvate + H2O → Pyruvate + H+ + Fumarate  (cytosol)
   Genes: csan:E3227_00330